Organism: Arsukibacterium ikkense. Proteins placed by automatic annotation (unreviewed entries).

Sub-pathway: deamido-NAD(+) from nicotinate D-ribonucleotide
Step 1 of 1: nicotinate-nucleotide adenylyltransferase (EC 2.7.7.18). Genes: nadD (WG68_01150, A0A0M2V9K2)
  nicotinate beta-D-ribonucleotide + ATP + H(+) = deamido-NAD(+) + diphosphate [RHEA:22860]

Sub-pathway: NAD(+) from deamido-NAD(+) (ammonia route)
Step 1 of 1: NAD(+) synthase (EC 6.3.1.5). Genes: nadE (WG68_00630, A0A0M2V9C6)
  deamido-NAD(+) + NH4(+) + ATP = AMP + diphosphate + NAD(+) + H(+) [RHEA:21188]

Sub-pathway: iminoaspartate from L-aspartate (oxidase route)
Step 1 of 1: L-aspartate oxidase (EC 1.4.3.16). Genes: WG68_15305 (A0A0M2V446)
  L-aspartate + O2 = iminosuccinate + H2O2 [RHEA:25876]

Sub-pathway: quinolinate from L-kynurenine
Step 2 of 3: kynureninase (EC 3.7.1.3). Genes: kynU (WG68_04060, A0A0M2V7U0)
  L-kynurenine + H2O = anthranilate + L-alanine + H(+) [RHEA:16813]
  3-hydroxy-L-kynurenine + H2O = 3-hydroxyanthranilate + L-alanine + H(+) [RHEA:25143]

Sub-pathway: quinolinate from iminoaspartate
Step 1 of 1: quinolinate synthase (EC 2.5.1.72). Genes: nadA (WG68_08700, A0A0M2V5W5)
  iminosuccinate + dihydroxyacetone phosphate = quinolinate + phosphate + 2 H2O + H(+) [RHEA:25888]

Not placed at a step:
Other members. Genes: WG68_12865 (A0A0M2V2E3)

Pathway: NAD(+) biosynthesis (cofactor biosynthesis) in Arsukibacterium ikkense.
